Organism: Periconia macrospinosa. Proteins placed by automatic annotation (unreviewed entries).

Member: nitrite reductase [NAD(P)H] (EC 1.7.1.4); nitrite reductase (NADH) (EC 1.7.1.15). Genes: DM02DRAFT_211642 (A0A2V1D8I8)
  NH4(+) + 3 NAD(+) + 2 H2O = nitrite + 3 NADH + 5 H(+) [RHEA:24628]
  NH4(+) + 3 NADP(+) + 2 H2O = nitrite + 3 NADPH + 5 H(+) [RHEA:24632]

Pathway: nitrate reduction (assimilation) (nitrogen metabolism) in Periconia macrospinosa.
